Organism: Chryseobacterium pennipullorum. Proteins placed by automatic annotation (unreviewed entries).

Other members. Genes: DRF67_03935 (A0A3D9B7E3)

Pathway: DNA replication (genetic information processing) in Chryseobacterium pennipullorum.
